Lipoprotein biosynthesis (diacylglyceryl transfer) in Legionella tucsonensis

Class: Protein modification. Proteins placed by automatic annotation (unreviewed entries).

Member: phosphatidylglycerol--prolipoprotein diacylglyceryl transferase (EC 2.5.1.145). Genes: lgt (Ltuc_0136, A0A0W0ZSY1)
  L-cysteinyl-[prolipoprotein] + a 1,2-diacyl-sn-glycero-3-phospho-(1'-sn-glycerol) = an S-1,2-diacyl-sn-glyceryl-L-cysteinyl-[prolipoprotein] + sn-glycerol 1-phosphate + H(+) [RHEA:56712]
